MapMan bin: RNA > regulation of transcription > nucleosome/chromatin assembly factor group
Species: Chlamydomonas reinhardtii
Database: MapMan bin assignment (MapMan 3, JGI v5.5)
Identifier: 27.3.62
Parent bin: RNA > regulation of transcription

Genes assigned to this bin (1):
- CHLRE_13g571050v5 (uncharacterized protein)
